Phosphotransferase system (PTS) - Streptomyces bathyalis
KEGG pathway sbat02060
Organism: Streptomyces bathyalis (Prokaryotes > Bacteria > Actinomycetota > Streptomyces)
The steps and any description are KEGG's general ones. This genome's genes are matched to them by orthology.
Class: Environmental Information Processing > Membrane transport

## Interactions and regulation (reference wiring, genes placed by orthology)
- ptsP activates G4Z16_06845 [ptsH] by phosphorylation.
- G4Z16_06845 [ptsH] activates G4Z16_30615 [crr], G4Z16_19235 [scrA] and the complex of G4Z16_02820 [ulaA] + G4Z16_02825 [ulaC] by phosphorylation.
- G4Z16_30615 [crr] is linked to D-Glucose 6-phosphate (relation type not given).
- G4Z16_30615 [crr] is linked to Maltose 6'-phosphate/D-Glucose 6-phosphate (relation type not given).
- G4Z16_19235 [scrA] is linked to Sucrose 6-phosphate (relation type not given).
- G4Z16_30615 [crr] is linked to Arbutin 6-phosphate/Salicin 6-phosphate/6-Phospho-beta-D-glucosyl-(1,4)-D-glucose (relation type not given).
- G4Z16_30615 [crr] is linked to N-Acetylmuramic acid 6-phosphate (relation type not given).
- G4Z16_30615 [crr] is linked to alpha,alpha'-Trehalose 6-phosphate (relation type not given).
- The complex of G4Z16_02820 [ulaA] + G4Z16_02825 [ulaC] is linked to L-Ascorbate 6-phosphate (relation type not given).
- G4Z16_06845 [ptsH] activates G4Z16_20010 [fruA] by phosphorylation.
- D-Glucose is linked to G4Z16_30615 [crr] (relation type not given).
- pfkB is linked to beta-D-Fructose 1,6-bisphosphate (relation type not given).
- Maltose/D-Glucose is linked to G4Z16_30615 [crr] (relation type not given).
- Sucrose is linked to G4Z16_19235 [scrA] (relation type not given).
- Arbutin/Salicin/Cellobiose is linked to G4Z16_30615 [crr] (relation type not given).
- alpha,alpha-Trehalose is linked to G4Z16_30615 [crr] (relation type not given).
- N-Acetylmuramate is linked to G4Z16_30615 [crr] (relation type not given).
- Ascorbate is linked to the complex of G4Z16_02820 [ulaA] + G4Z16_02825 [ulaC] (relation type not given).

## Genes
- ptsP (G4Z16_20015): phosphoenolpyruvate--protein phosphotransferase [K08483; EC 2.7.3.9]
- ptsP (G4Z16_30610): phosphoenolpyruvate--protein phosphotransferase [K08483; EC 2.7.3.9]
- G4Z16_06845: HPr family phosphocarrier protein [K02784]
- G4Z16_30615: PTS glucose transporter subunit IIA [K02777; EC 2.7.1.-]
- G4Z16_19235: PTS transporter subunit EIIC [K02810; EC 2.7.1.211]
- G4Z16_02825: PTS transporter subunit EIIA [K02821; EC 2.7.1.194]
- G4Z16_02820: PTS ascorbate transporter subunit IIC [K03475]
- G4Z16_20010: PTS transporter subunit EIIA [K02770; EC 2.7.1.202]
- pfkB (G4Z16_20005): 1-phosphofructokinase [K00882; EC 2.7.1.56]
